CTP biosynthesis via de novo pathway in Trema orientale

Class: Pyrimidine metabolism. Proteins placed by automatic annotation (unreviewed entries).

Sub-pathway: CTP from UDP
Step 2 of 2: CTP synthase (glutamine hydrolyzing) (EC 6.3.4.2). Genes: TorRG33x02_345270 (A0A2P5AP55), TorRG33x02_252240 (A0A2P5DGP1), TorRG33x02_203480 (A0A2P5EE41)
  UTP + L-glutamine + ATP + H2O = CTP + L-glutamate + ADP + phosphate + 2 H(+) [RHEA:26426]

Not placed at a step:
Other members. Genes: TorRG33x02_220070 (A0A2P5E9N3), TorRG33x02_026410 (A0A2P5FVP3)
